A KEGG organism pathway
Organism: Winslowiella toletana (Prokaryotes > Bacteria > Enterobacteria > Winslowiella)
The steps and any description are KEGG's general ones. This genome's genes are matched to them by orthology.

## Interactions and regulation (reference wiring, genes placed by orthology)
Key: -> activation, -| inhibition, => induced expression, =| repressed expression, --- binding, -+- dissociation, ..> indirect effect, -/- lost interaction, ... state change.
Orthophosphate is linked to phoR (relation type not given)
phoR -> phoB (phosphorylation)
phoB => phoA
Nitrate/Nitrite is linked to narQ (relation type not given)
narQ -> RIN69_16445 [narP] (phosphorylation)
Magnesium cation is linked to phoQ (relation type not given)
phoQ -> phoP (phosphorylation)
Polymyxin B is linked to phoQ (relation type not given)
Potassium cation is linked to envZ (relation type not given)
envZ -> ompR (phosphorylation)
ompR => ompC; ompF
D-Glucose 6-phosphate is linked to uhpC (relation type not given)
L-Fucose is linked to RIN69_18190 [fusK] (relation type not given)
RIN69_18190 [fusK] -> RIN69_18195 [fusR] (phosphorylation)
rstB -> rstA (phosphorylation)
cpxA -> cpxR (phosphorylation)
cpxR => degP; mzrA
mzrA -> envZ
D-Glucose is linked to the complex of rcsC + rcsF (relation type not given)
the complex of rcsC + rcsF -> rcsD (phosphorylation)
rcsD -> the complex of rcsA + rcsB group (rcsB, RIN69_00235 [rcsB], RIN69_00240 [rcsB], RIN69_03840 [rcsB]) (phosphorylation)
sdiA -> uvrY
csrA => barA
barA -> uvrY (phosphorylation)
Copper is linked to RIN69_03375 [cusS] (relation type not given)
RIN69_03375 [cusS] -> RIN69_03370 [cusR] (phosphorylation)
baeS -> baeR (phosphorylation)
baeR => acrD
baeR =| RIN69_14920 [mdtA]; RIN69_14925 [mdtB]; mdtC
evgS/RIN69_07390 [evgS]/RIN69_20300 [evgS] -> evgA/RIN69_20290 [evgA] (phosphorylation)
evgA/RIN69_20290 [evgA] =| RIN69_17040 [emrK]; RIN69_17035 [emrY]
RIN69_07395 [fimZ] => ampC
L-Noradrenaline/L-Adrenaline -> qseC
qseC -> qseB (phosphorylation)
qseB => RIN69_13640 [fliC]; RIN69_13635 [fliA]/RIN69_18810 [fliA]; motA; flhD; flhC
Potassium cation -> kdpD
kdpD -> kdpE (phosphorylation)
kdpE => kdpA; kdpB; kdpC; kdpF
Ubiquinone/Menaquinone/2-Demethylmenaquinone -| arcB
arcB -> arcA (phosphorylation)
RIN69_15725 [tctE] -> tctD (phosphorylation)
tctD => RIN69_15745 [tctA]; RIN69_15740 [tctB]; RIN69_15735 [tctC]
glnD -> glnB
glnB -> glnL
glnL -> glnG (phosphorylation)
glnG => glnA
Nitrogen is linked to glnL (relation type not given)
L-Noradrenaline/L-Adrenaline is linked to qseC (relation type not given)
qseC -> RIN69_16820 [glrK] (indirect effect)
RIN69_16820 [glrK] -> the complex of glrR + rpoN (phosphorylation)
the complex of cheA + RIN69_20450 [aer] group (RIN69_20450 [aer], RIN69_13440 [tsr], RIN69_14190 [trg], RIN69_13435 [tap], RIN69_11895 [mcp], RIN69_16215 [mcp], RIN69_19995 [mcp]) + cheW -> cheY; RIN69_13425 [cheB]; RIN69_14665 [cheV] (phosphorylation)
RIN69_13425 [cheB] -| RIN69_20450 [aer] group (demethylation)
cheR -> RIN69_20450 [aer] group (methylation)
RIN69_19735 [ssrA] -> RIN69_19730 [ssrB] (phosphorylation)
RIN69_19730 [ssrB] => RIN69_19735 [ssrA]; RIN69_19730 [ssrB]
Pyruvate -> RIN69_16130 [pyrS]
RIN69_16130 [pyrS] -> RIN69_16135 [pyrR] (phosphorylation)
RIN69_16135 [pyrR] => RIN69_16070 [oxlT]
flgM -| RIN69_13635 [fliA]/RIN69_18810 [fliA]

## Genes
phoR (RIN69_05430): phosphate regulon sensor histidine kinase PhoR [K07636; EC 2.7.13.3]
phoB (RIN69_05425): phosphate response regulator transcription factor PhoB [K07657]
phoA (RIN69_09815): alkaline phosphatase [K01077; EC 3.1.3.1]
RIN69_10150: alkaline phosphatase D family protein [K01113; EC 3.1.3.1]
RIN69_05435: phosphate ABC transporter substrate-binding protein PstS family protein [K02040]
pstS (RIN69_22290): phosphate ABC transporter substrate-binding protein PstS [K02040]
phoQ (RIN69_09610): two-component system sensor histidine kinase PhoQ [K07637; EC 2.7.13.3]
phoP (RIN69_09615): two-component system response regulator PhoP [K07660]
envZ (RIN69_01580): two-component system sensor histidine kinase EnvZ [K07638; EC 2.7.13.3]
ompR (RIN69_01575): two-component system response regulator OmpR [K07659]
ompC (RIN69_15405): porin OmpC [K09475]
ompF (RIN69_08355): porin OmpF [K09476]
cpxA (RIN69_21740): envelope stress sensor histidine kinase CpxA [K07640; EC 2.7.13.3]
cpxR (RIN69_21735): envelope stress response regulator transcription factor CpxR [K07662]
mzrA (RIN69_19525): EnvZ/OmpR regulon moderator MzrA [K25864]
rstB (RIN69_12025): two-component system sensor histidine kinase RstB [K07639; EC 2.7.13.3]
rstA (RIN69_12020): two-component system response regulator RstA [K07661]
degP (RIN69_04515): serine endoprotease DegP [K04771; EC 3.4.21.107]
baeS (RIN69_14935): two-component system sensor histidine kinase BaeS [K07642; EC 2.7.13.3]
baeR (RIN69_14940): two-component system response regulator BaeR [K07664]
RIN69_14920: MdtA/MuxA family multidrug efflux RND transporter periplasmic adaptor subunit [K07799]
RIN69_14925: MdtB/MuxB family multidrug efflux RND transporter permease subunit [K07788]
mdtC (RIN69_14930): multidrug efflux RND transporter permease subunit MdtC [K07789]
acrD (RIN69_16450): multidrug efflux RND transporter permease AcrD [K18324]
arnB (RIN69_06580): UDP-4-amino-4-deoxy-L-arabinose aminotransferase [K07806; EC 2.6.1.87]
RIN69_03375: heavy metal sensor histidine kinase [K07644; EC 2.7.13.3]
RIN69_03370: heavy metal response regulator transcription factor [K07665]
qseC (RIN69_22175): quorum sensing histidine kinase QseC [K07645; EC 2.7.13.3]
qseB (RIN69_22170): quorum sensing response regulator transcription factor QseB [K07666]
flhD (RIN69_13470): flagellar transcriptional regulator FlhD [K02403]
flhC (RIN69_13465): flagellar transcriptional regulator FlhC [K02402]
RIN69_13640: FliC/FljB family flagellin [K02406]
RIN69_13635: RNA polymerase sigma factor FliA [K02405]
RIN69_18810: FliA/WhiG family RNA polymerase sigma factor [K02405]
motA (RIN69_13460): flagellar motor stator protein MotA [K02556]
kdpD (RIN69_06955): two-component system sensor histidine kinase KdpD [K07646; EC 2.7.13.3]
kdpE (RIN69_06950): two-component system response regulator KdpE [K07667]
kdpA (RIN69_06970): potassium-transporting ATPase subunit KdpA [K01546]
kdpB (RIN69_06965): potassium-transporting ATPase subunit KdpB [K01547; EC 7.2.2.6]
kdpC (RIN69_06960): potassium-transporting ATPase subunit KdpC [K01548]
kdpF (RIN69_06975): K(+)-transporting ATPase subunit F [K01545]
arcB (RIN69_02415): aerobic respiration two-component sensor histidine kinase ArcB [K07648; EC 2.7.13.3]
arcA (RIN69_03525): two-component system response regulator ArcA [K07773]
RIN69_15725: sensor histidine kinase N-terminal domain-containing protein [K07649; EC 2.7.13.3]
tctD (RIN69_15730): transcriptional regulator TctD [K07774]
RIN69_15745: tripartite tricarboxylate transporter permease [K07793]
RIN69_15740: tripartite tricarboxylate transporter TctB family protein [K07794]
RIN69_15735: tripartite tricarboxylate transporter substrate binding protein [K07795]
dnaA (RIN69_00005): chromosomal replication initiator protein DnaA [K02313]
RIN69_13530: TonB-dependent siderophore receptor [K19611]
RIN69_15035: NAD-dependent malic enzyme [K00027; EC 1.1.1.38]
RIN69_16130: sensor histidine kinase [K27884; EC 2.7.13.3]
RIN69_16135: LytTR family DNA-binding domain-containing protein [K27885]
RIN69_16070: MFS transporter [K08177]
narQ (RIN69_16440): nitrate/nitrite two-component system sensor histidine kinase NarQ [K07674; EC 2.7.13.3]
RIN69_16445: response regulator [K07685]
RIN69_00845: nitrate reductase subunit alpha [K00370; EC 1.7.5.1, 1.7.99.-]
narH (RIN69_00840): nitrate reductase subunit beta [K00371; EC 1.7.5.1, 1.7.99.-]
narI (RIN69_00830): respiratory nitrate reductase subunit gamma [K00374; EC 1.7.5.1, 1.7.99.-]
narJ (RIN69_00835): nitrate reductase molybdenum cofactor assembly chaperone [K00373]
uhpC (RIN69_18185): MFS transporter family glucose-6-phosphate receptor UhpC [K07783]
RIN69_18190: MASE1 domain-containing protein [K20263; EC 2.7.13.3]
RIN69_18195: response regulator transcription factor [K20264]
rcsF (RIN69_04685): Rcs stress response system protein RcsF [K06080]
rcsC (RIN69_15445): two-component system sensor histidine kinase RcsC [K07677; EC 2.7.13.3]
rcsD (RIN69_15435): phosphotransferase RcsD [K07676; EC 2.7.13.3]
rcsA (RIN69_14185): transcriptional regulator RcsA [K07781]
RIN69_00235: LuxR C-terminal-related transcriptional regulator [K07687]
RIN69_00240: response regulator transcription factor [K07687]
RIN69_03840: response regulator [K07687]
rcsB (RIN69_15440): response regulator transcription factor RcsB [K07687]
barA (RIN69_17850): two-component sensor histidine kinase BarA [K07678; EC 2.7.13.3]
uvrY (RIN69_08645): UvrY/SirA/GacA family response regulator transcription factor [K07689]
sdiA (RIN69_08630): transcriptional regulator SdiA [K07782]
csrA (RIN69_17590): carbon storage regulator CsrA [K03563]
RIN69_07390: transporter substrate-binding domain-containing protein [K07679; EC 2.7.13.3]
evgS (RIN69_17050): acid-sensing system histidine kinase EvgS [K07679; EC 2.7.13.3]
RIN69_20300: transporter substrate-binding domain-containing protein [K07679; EC 2.7.13.3]
evgA (RIN69_17045): acid-sensing system DNA-binding response regulator EvgA [K07690]
RIN69_20290: response regulator [K07690]
RIN69_17040: EmrA/EmrK family multidrug efflux transporter periplasmic adaptor subunit [K07797]
RIN69_17035: DHA2 family efflux MFS transporter permease subunit [K07786]
RIN69_07395: response regulator transcription factor [K07688]
ampC (RIN69_11385): CMY2/MIR/ACT/EC family class C beta-lactamase [K01467; EC 3.5.2.6]
RIN69_18835: spore coat U domain-containing protein [K27078]
RIN69_18850: spore coat U domain-containing protein [K27078]
RIN69_18855: spore coat U domain-containing protein [K27078]
RIN69_00260: molecular chaperone [K07346]
RIN69_01065: fimbria/pilus periplasmic chaperone [K07346]
RIN69_07505: fimbria/pilus periplasmic chaperone [K07346]
RIN69_17670: fimbria/pilus periplasmic chaperone [K07346]
RIN69_18845: molecular chaperone [K07346]
RIN69_00255: fimbria/pilus outer membrane usher protein [K07347]
RIN69_01070: fimbria/pilus outer membrane usher protein [K07347]
RIN69_07500: fimbrial biogenesis usher protein [K07347]
RIN69_08935: fimbrial outer membrane usher protein [K07347]
RIN69_10005: fimbrial outer membrane usher protein [K07347]
RIN69_17665: fimbria/pilus outer membrane usher protein [K07347]
RIN69_18840: fimbria/pilus outer membrane usher protein [K07347]
glnD (RIN69_04535): bifunctional uridylyltransferase/uridylyl-removing protein GlnD [K00990; EC 2.7.7.59]
glnB (RIN69_16805): nitrogen regulatory protein P-II [K04751]
glnL (RIN69_22040): nitrogen regulation protein NR(II) [K07708; EC 2.7.13.3]
glnG (RIN69_22045): nitrogen regulation protein NR(I) [K07712]
glnA (RIN69_22035): glutamate--ammonia ligase [K01915; EC 6.3.1.2]
RIN69_00540: dicarboxylate/amino acid:cation symporter [K11103]
dctA (RIN69_02905): C4-dicarboxylate transporter DctA [K11103]
RIN69_13545: cation:dicarboxylase symporter family transporter [K11103]
rpoN (RIN69_02450): RNA polymerase factor sigma-54 [K03092]
RIN69_16820: HAMP domain-containing sensor histidine kinase [K07711; EC 2.7.13.3]
glrR (RIN69_16810): two-component system response regulator GlrR [K07715]
cheR (RIN69_13430): protein-glutamate O-methyltransferase CheR [K00575; EC 2.1.1.80]
RIN69_11895: methyl-accepting chemotaxis protein [K03406]
RIN69_16215: methyl-accepting chemotaxis protein [K03406]
RIN69_19995: Cache 3/Cache 2 fusion domain-containing protein [K03406]
RIN69_13440: methyl-accepting chemotaxis protein [K05874]
RIN69_14190: methyl-accepting chemotaxis protein [K05876]
RIN69_13435: methyl-accepting chemotaxis protein [K05877]
RIN69_20450: methyl-accepting chemotaxis protein [K03776]
cheW (RIN69_13445): chemotaxis protein CheW [K03408]
cheA (RIN69_13450): chemotaxis protein CheA [K03407; EC 2.7.13.3]
cheY (RIN69_13420): chemotaxis response regulator CheY [K03413]
RIN69_13425: chemotaxis response regulator protein-glutamate methylesterase [K03412; EC 3.1.1.61, 3.5.1.44]
RIN69_14665: chemotaxis protein [K03415]
RIN69_18880: TRAP transporter substrate-binding protein [K11688]
RIN69_18885: TRAP transporter small permease [K11689]
RIN69_18890: TRAP transporter large permease [K11690]
RIN69_19735: two component system sensor kinase [K14978]
RIN69_19730: two component system response regulator [K14979]
RIN69_06790: amino acid ABC transporter ATP-binding protein [K10004; EC 7.4.2.1]
gltK (RIN69_06795): glutamate/aspartate ABC transporter permease GltK [K10002]
RIN69_06800: amino acid ABC transporter permease [K10003]
RIN69_06805: amino acid ABC transporter substrate-binding protein [K10001]
crp (RIN69_01745): cAMP-activated global transcriptional regulator CRP [K10914]
RIN69_12410: crotonase/enoyl-CoA hydratase family protein [K13816]
cydA (RIN69_07140): cytochrome ubiquinol oxidase subunit I [K00425; EC 7.1.1.7]
RIN69_10635: cytochrome ubiquinol oxidase subunit I [K00425; EC 7.1.1.7]
cydB (RIN69_07145): cytochrome d ubiquinol oxidase subunit II [K00426; EC 7.1.1.7]
cydB (RIN69_10630): cytochrome d ubiquinol oxidase subunit II [K00426; EC 7.1.1.7]
cydX (RIN69_07150): cytochrome bd-I oxidase subunit CydX [K00424; EC 7.1.1.7]
RIN69_17235: TolC family protein [K12340]
tolC (RIN69_19005): outer membrane channel protein TolC [K12340]
RIN69_14865: polysaccharide export protein [K01991]
wzb (RIN69_14860): low molecular weight protein-tyrosine-phosphatase Wzb [K25307; EC 3.1.3.48]
wzc (RIN69_14855): tyrosine-protein kinase Wzc [K16692; EC 2.7.10.3]
wecB (RIN69_21400): UDP-N-acetylglucosamine 2-epimerase (non-hydrolyzing) [K01791; EC 5.1.3.14]
wecC (RIN69_21395): UDP-N-acetyl-D-mannosamine dehydrogenase [K02472; EC 1.1.1.336]
RIN69_08635: autoinducer synthase [K13061; EC 2.3.1.184]
fecI (RIN69_14335): ferric citrate uptake sigma factor FecI [K23514]
fecR (RIN69_14330): ferric citrate uptake sigma factor regulator FecR [K07165]
flgM (RIN69_09305): flagellar biosynthesis anti-sigma factor FlgM [K02398]
flgM (RIN69_18820): flagellar biosynthesis anti-sigma factor FlgM [K02398]

The pathway described above: Two-component system - Winslowiella toletana
KEGG pathway eto02020
Class: Environmental Information Processing > Signal transduction
